EMBL GEMs Chroogloeocystis siderophila 5 2 s c 1: genome-scale metabolic model of Chroogloeocystis siderophila 5 2 s c 1
Built automatically with CarveMe from the RefSeq genome (Machado et al. 2018, PMID 30192979).

The model has 1321 reactions, 1015 metabolites and 750 genes. Metabolites by compartment: cytosol 751, periplasm 160, extracellular space 104.
The model file names no subsystems; reactions are grouped by the subsystem or pathway that their identifiers have in BiGG, VMH, KEGG or MetaCyc, so a group may be only a fragment of its pathway.

Subsystems (reactions, genes):
- Cofactor and Prosthetic Group Biosynthesis: 116, 106
- Exchange and demand reactions: 107, 0
- Glycerophospholipid metabolism: 103, 14
- Cell Envelope Biosynthesis: 102, 41
- Transport, Inner Membrane: 101, 46
- Nucleotide Salvage Pathway: 76, 48
- Transport: 56, 57
- Alternate Carbon Metabolism: 52, 52
- Transport, Outer Membrane Porin: 37, 1
- Murein Recycling: 33, 16
- Inorganic Ion Transport and Metabolism: 32, 39
- Arginine and proline metabolism: 30, 24
- Membrane Lipid Metabolism: 27, 12
- Transport, extracellular: 25, 11
- Glycolysis / Gluconeogenesis: 25, 37
- Purine and Pyrimidine Biosynthesis: 23, 26
- Tyrosine, Tryptophan, and Phenylalanine Metabolism: 22, 31
- Valine, leucine, and isoleucine metabolism: 19, 13
- Nitrogen metabolism: 15, 18
- Oxidative Phosphorylation: 15, 19
- Folate Metabolism: 12, 11
- Reactions with no subsystem: 12, 12
- Pentose phosphate pathway: 12, 14
- Cysteine Metabolism: 11, 16
- Histidine metabolism: 11, 11
- Lipopolysaccharide Biosynthesis / Recycling: 11, 7
- Murein Biosynthesis: 11, 3
- Transport, Outer Membrane: 10, 5
- Pyruvate metabolism: 10, 10
- Threonine and Lysine Metabolism: 9, 11
- Glycine and Serine Metabolism: 8, 8
- Citric Acid Cycle: 6, 8
- Alanine and Aspartate Metabolism: 6, 8
- Vitamins and Cofactor Biosynthesis: 6, 4
- 4 hydroxyphenylacetate catabolism: 5, 2
- Galactose metabolism: 5, 1
- Methionine Metabolism: 5, 6
- Fatty acid activation: 5, 2
- Methylglyoxal Metabolism: 4, 7
- Aromatic Compound degradation: 4, 2
- Aromatic Compounds Degradation, B Ketoadipate pathway: 4, 1
- Membrane Metabolism: 4, 2
- Glyoxylate and dicarboxylate metabolism: 4, 7
- Carbohydrates and related molecules: 4, 4
- Glutamate metabolism: 4, 4
- Glyoxylate Metabolism: 4, 5
- Anaplerotic Reactions: 4, 4
- Amino Acid Metabolism: 4, 4
- Aromatic Acid Breakdown: 3, 2
- Riboflavin metabolism: 3, 4
- Butanoate metabolism: 3, 4
- Lysine biosynthesis: 3, 1
- Terpenoid backbone biosynthesis: 3, 2
- Fructose and mannose metabolism: 3, 5
- Photosynthesis: 3, 7
- Amino acids and related molecules: 3, 2
- Energy Metabolism: 3, 2
- PHAs Metabolism: 2, 1
- Tyrosine metabolism: 2, 1
- Fatty Acid Degradation: 2, 3
- Nucleotides and nucleic acids: 2, 2
- Thiamine metabolism: 2, 2
- Glycerolipid metabolism: 2, 2
- Tryptophan metabolism: 2, 3
- Alternate Carbon and Nitrogen source, Amines and Polyamines Metabolism: 2, 1
- Other Amino Acid Metabolism: 2, 1
- cyanophycin metabolism: 2, 2
- Pyrimidine metabolism: 2, 2
- Fatty Acid Metabolism: 2, 0
- Folate biosynthesis: 2, 1
- Pyrimidine catabolism: 2, 1
- Polyprenyl Metabolism: 2, 1
- Glutathione metabolism: 2, 2
- Central Metabolism: 2, 4
- Starch and sucrose metabolism: 2, 2
- Membrane bioenergetics: 2, 1
- Biomass and maintenance functions: 2, 3
- Gluconeogenesis: 2, 2
- Respiration: 2, 2
- Glycogen and sucrose metabolism: 2, 2
- Xylan Metabolism: 2, 1
- Pyruvate Met: 1, 1
- IMP Biosynthesis: 1, 2
- Coenzymes and prosthetic groups: 1, 1
- Cellulose Metabolism: 1, 0
- Nucleotide Metabolism: 1, 1
- Putative Transporters: 1, 0
- Valine, leucine and isoleucine degradation: 1, 0
- Lipids: 1, 0
- Glycine, serine, alanine, and threonine metabolism: 1, 1
- Anaplerotic Pathway: 1, 0
- Glycine, serine and threonine metabolism: 1, 0
- Inositol phosphate metabolism: 1, 1
- 1 2 Propanediol Catabolism: 1, 1
- Inositol Metabolism: 1, 1
- Propanoate metabolism: 1, 1
- Wood Ljungadhl Pathway: 1, 0
- NAD Metabolism: 1, 1
- Nicotinate and nicotinamide metabolism: 1, 1
- Purine metabolism: 1, 1
- Nitrite metabolism: 1, 1
- Photorespiration/Glyoxylate Degredation: 1, 0
- Glycolysis: 1, 0
- TCA cycle: 1, 2
- Calvin cycle/Pentose phosphate pathway: 1, 1
- Vitamin B6 metabolism: 1, 3
- Pyridoxine Metabolism: 1, 1
- Alternate Carbon source: 1, 0
- Carbon fixation: 1, 2
- Nucleotides: 1, 1
- Secondary transporters: 1, 0
- Sulfur Cysteine and methionine metabolism: 1, 1
- Cofactor and Prosthetic Group Metabolism: 1, 2
- Aminosugar metabolism: 1, 2
- UREA CYCLE: 1, 7
- Transport, ABC system: 1, 5

Biomass reaction Biomass reaction: 0.000215957 10-Formyltetrahydrofolate + 0.497466 L-Alanine + 0.000215957 S-Adenosyl-L-methionine + 0.286451 L-Arginine + 0.233442 L-Asparagine + 0.233442 L-Aspartate + 52.4155 ATP + 0.00504062 Calcium + 0.00504062 Chloride + 0.000557809 Coenzyme A + 9.68419e-05 Co2+ + 0.129292 CTP + 0.000686609 Cu2+ + 0.0886878 L-Cysteine + 0.0253397 DATP + 0.0261638 DCTP + 0.0261638 DGTP + 0.0253397 DTTP + 0.000215957 Flavin adenine dinucleotide oxidized + 0.00650293 Fe2+ + 0.00756142 Fe3+ + 0.254849 L-Glutamine + 0.254849 L-Glutamate + 0.59329 Glycine + 0.208303 GTP + 47.0666 H2O + 0.0917461 L-Histidine + 0.281354 L-Isoleucine + 0.189029 Potassium + 0.436303 L-Leucine + 0.332324 L-Lysine + 0.148832 L-Methionine + 0.00840103 Magnesium + 0.000215957 5,10-Methylenetetrahydrofolate + 0.000669178 Mn2+ + 9.68419e-05 Menaquinol 8 + 0.00177318 Nicotinamide adenine dinucleotide + 0.000432883 Nicotinamide adenine dinucleotide phosphate + 0.179414 L-Phenylalanine + 0.214074 L-Proline + 0.000215957 Pyridoxal 5'-phosphate + 0.000215957 Riboflavin + 0.208977 L-Serine + 0.004201 Sulfate + 0.000215957 5,6,7,8-Tetrahydrofolate + 0.000215957 Thiamine diphosphate + 0.245675 L-Threonine + 0.0550478 L-Tryptophan + 0.133541 L-Tyrosine + 0.0968419 Undecaprenyl-diphospho-N-acetylmuramoyl-(N-acetylglucosamine)-L-ala-D-glu-meso-2,6-diaminopimeloyl-D-ala-D-ala + 0.139553 UTP + 0.409798 L-Valine + 0.000330231 Zinc => 52.2462 ADP + 52.2462 H+ + 52.242 Phosphate + 0.749462 Diphosphate